# Chromatin organisation > nucleosome remodeling > SWI/SNF chromatin remodeling complexes > BAF-type modules > component BCL7B

Organism: Trochodendron aralioides
Source: MapMan bin assignment (PLAZA 5.0)

Genes assigned to this bin (2):
- TAR626G1298
- TAR629G1840

Identifier: 12.4.1.2.3
Parent bin: Chromatin organisation > nucleosome remodeling > SWI/SNF chromatin remodeling complexes > BAF-type modules
